# Leisingera aquaemixtae R2C4

Carbohydrate-active enzymes of this genome, by CAZy family (locus or protein name [GenBank protein]).
Taxonomy ID: 1396826
Lineage: cellular organisms; Bacteria; Pseudomonadati; Pseudomonadota; Alphaproteobacteria; Rhodobacterales; Roseobacteraceae; Leisingera
Glycoside Hydrolases (GH) in 18 proteins; GlycosylTransferases (GT) in 42 proteins; Carbohydrate Esterases (CE) in 3 proteins; Carbohydrate-Binding Modules (CBM) in 3 proteins

GH3 (1): R2C4_07090 (NagZ) [QDI75520.1]
GH18+CE4+GT2 (1): R2C4_12965 [QDI76618.1]
GH23 (4): R2C4_07745 [QDI75637.1]; R2C4_04360 [QDI78009.1]; R2C4_09575 [QDI75982.1]; R2C4_15055 [QDI77009.1]
GH25 (1): R2C4_14135 [QDI76835.1]
GH102 (1): R2C4_18160 [QDI77583.1]
GH103 (4): R2C4_09675 [QDI76001.1]; R2C4_17465 [QDI77452.1]; R2C4_06890 [QDI75482.1]; R2C4_16445 [QDI77274.1]
GH108 (1): R2C4_09075 [QDI75887.1]
GH186 (1): R2C4_10390 [QDI76138.1]
GHnc (4): R2C4_19030 [QDI77740.1]; R2C4_09405 [QDI75948.1]; R2C4_02675 [QDI74723.1]; R2C4_01505 [QDI74494.1]
GT1 (2): R2C4_14820 [QDI76964.1]; R2C4_14800 [QDI76960.1]
GT2 (7): R2C4_14930 [QDI76985.1]; R2C4_12005 [QDI76438.1]; R2C4_03940 [QDI74946.1]; R2C4_04615 [QDI75073.1]; R2C4_03990 [QDI78006.1]; R2C4_10395 (MdoH) [QDI76139.1]; R2C4_03965 [QDI74950.1]
GT4 (7): R2C4_03935 [QDI74945.1]; R2C4_17170 [QDI77398.1]; R2C4_18810 (fragment) [QDI77699.1]; R2C4_14805 [QDI76961.1]; R2C4_06125 [QDI75349.1]; R2C4_18790 [QDI77695.1]; R2C4_14810 [QDI76962.1]
GT14 (2): R2C4_15330 [QDI77063.1]; R2C4_17765 [QDI77508.1]
GT19 (1): R2C4_07845 (LpxB) [QDI75657.1]
GT25 (1): R2C4_13665 [QDI76745.1]
GT26 (1): R2C4_03980 [QDI74953.1]
GT28 (1): R2C4_05840 [QDI75295.1]
GT30 (2): R2C4_18890 [QDI77714.1]; R2C4_06130 [QDI75350.1]
GT32 (1): R2C4_12480 [QDI76527.1]
GT41 (2): R2C4_16145 [QDI77218.1]; R2C4_09200 [QDI75911.1]
GT51 (5): R2C4_19310 (PbpC) [QDI77795.1]; R2C4_18355 (MtgA) [QDI77619.1]; R2C4_15260 [QDI77050.1]; R2C4_03210 [QDI74815.1]; R2C4_06835 [QDI75474.1]
GT102 (1): R2C4_08000 [QDI78049.1]
GT107+GT107 (1): R2C4_05250 [QDI75185.1]
GT119 (2): R2C4_02650 (RodA) [QDI74718.1]; R2C4_05835 (FtsW) [QDI75294.1]
GTnc (5): R2C4_17775 [QDI77509.1]; R2C4_16390 [QDI77264.1]; R2C4_04705 [QDI78014.1]; R2C4_06540 [QDI75424.1]; R2C4_17770 [QDI78127.1]
CE4 (1): R2C4_20890 (PuuE) [QDI78252.1]
CE11 (1): R2C4_05885 [QDI75304.1]
CBM50 (3): R2C4_06430 [QDI78029.1]; R2C4_09865 [QDI78061.1]; R2C4_04100 [QDI74976.1]